4 hydroxyphenylacetate catabolism in Isoptericola variabilis JZ7
Subsystem of EMBL GEMs Isoptericola variabilis JZ7, a genome-scale metabolic model of Isoptericola variabilis JZ7. It holds 6 reactions and 1 gene.
The model file names no subsystems; reactions are grouped by the subsystem or pathway that their identifiers have in BiGG, VMH, KEGG or MetaCyc, so a group may be only a fragment of its pathway.

- FADH2 + O2 + 4-Hydroxyphenylacetate → FAD + H2O + 3-4-Dihydroxyphenylacetate in the cytosol. 4 hydroxyphenylacetate 3 monooxygenase FADH2 (EC 1.14.14.9), no gene assigned.
- O2 + 3-4-Dihydroxyphenylacetate → H+ + 2-Hydroxy-5-carboxymethylmuconate-Semialdehyde in the cytosol. 3 4 dihydroxyphenylacetate 2 3 dioxygenase (EC 1.13.11.15), no gene assigned.
- H2O + NAD+ + 2-Hydroxy-5-carboxymethylmuconate-Semialdehyde → 2 H+ + NADH + 5-Carboxymethyl-2-hydroxymuconate in the cytosol. 4 carboxy 2 hydroxymuconate 6 semialdehyde dehydrogenase (EC 1.2.1.60), no gene assigned.
- H+ + 5-Carboxy-2-oxohept-3-enedioate → CO2 + 2-Hydroxyhepta-2-4-dienedioate in the cytosol. 5 carboxy 2 oxohept 3 enedioate decarboxylation, encoded by WP_069984245.1.
- H2O + 2-Hydroxyhepta-2-4-dienedioate → 4-Hydroxy-2-ketopimelate in the cytosol. 2hh24dd hydratase, no gene assigned.
- 4-Hydroxy-2-ketopimelate → Pyruvate + Succinic semialdehyde in the cytosol. 4h2kpi Lyase (EC 4.1.2.52), no gene assigned.